Lipoprotein biosynthesis (N-acyl transfer) in Cellulomonas humilata

Class: Protein modification. Proteins placed by automatic annotation (unreviewed entries).

Member: apolipoprotein N-acyltransferase (EC 2.3.1.269). Genes: lnt (HP550_07025, A0A7Y5ZZQ0), lnt (HP550_10635, A0A7Y6A254)
  N-terminal S-1,2-diacyl-sn-glyceryl-L-cysteinyl-[lipoprotein] + a glycerophospholipid = N-acyl-S-1,2-diacyl-sn-glyceryl-L-cysteinyl-[lipoprotein] + a 2-acyl-sn-glycero-3-phospholipid + H(+) [RHEA:48228]
